Organism: Mus musculus

Inferred computationally, by protein orthology, from the curated human pathway; names of forms and residue numbers follow that pathway's proteins.

Steps in order:

Step 1. Caspase-6 translocates to the nucleus
Inputs: active caspase-6 [cytosol]
Outputs: active caspase-6 [nucleoplasm]
Where:
  active caspase-6 = complex of 2 CASP6(24-179):CASP6(194-293)
  CASP6(24-179):CASP6(194-293) = complex of CASP6(194-293), CASP6(24-179)
PMID: 18445618
Next: step 2, step 3
Leads on, in another pathway, to: Cleavage of Satb1

Step 2. Caspase-mediated cleavage of Lamin B1
Inputs: LMNB1 [nucleoplasm]
Outputs: LMNB1(232-586) [nuclear envelope] + LMNB1(1-231) [nuclear envelope]
Enzyme or catalyst: active caspase-6 [nucleoplasm], cysteine-type endopeptidase activity (EC 3.4.22.-)
PMID: 8978814, 8663580

Step 3. Caspase-mediated cleavage of Lamin A
Inputs: Lmna(1-646) [nucleoplasm]
Outputs: LMNA(1-230) [nuclear envelope] + LMNA(231-664) [nuclear envelope]
Enzyme or catalyst: active caspase-6 [nucleoplasm], cysteine-type endopeptidase activity (EC 3.4.22.-)
PMID: 8655646, 8663580

Genes (3): Casp6, Lmna, Lmnb1

These steps make up the pathway: Breakdown of the nuclear lamina
Reactome R-MMU-352238

Part of: Apoptotic cleavage of cellular proteins

PMID: 12655297